# Nucleotide metabolism > deoxynucleotides > biosynthesis > ribonucleoside-diphosphate reductase heterodimer

Organism: Sorghum bicolor
Source: MapMan bin assignment (PLAZA 5.0)

Nucleotide metabolism > deoxynucleotides > biosynthesis > ribonucleoside-diphosphate reductase heterodimer > large subunit (2):
- LOC8070903 (ribonucleoside-diphosphate reductase large subunit)
- LOC8084665 (ribonucleoside-diphosphate reductase large subunit)

Nucleotide metabolism > deoxynucleotides > biosynthesis > ribonucleoside-diphosphate reductase heterodimer > small subunit (2):
LOC8060204, LOC8065749

Identifier: 6.3.1.1
Parent bin: Nucleotide metabolism > deoxynucleotides > biosynthesis
Child terms with annotated genes: Nucleotide metabolism > deoxynucleotides > biosynthesis > ribonucleoside-diphosphate reductase heterodimer > large subunit (2); Nucleotide metabolism > deoxynucleotides > biosynthesis > ribonucleoside-diphosphate reductase heterodimer > small subunit (2)
